A KEGG organism pathway
Organism: Salpingoeca rosetta (Eukaryotes > Protists > other Opisthokonta > Choanoflagellates)
Genes are placed on KEGG's reference pathway by orthology. The organism may not use every step.

Reaction sequence 1 (genes listed for only part of it)
1. L-Threonine => 2-Oxobutanoate. L-Threonine <=> 2-Oxobutanoate + Ammonia (R00996, EC 4.3.1.19). Catalysed by threonine dehydratase: PTSG_12710.
2. 2-Oxobutanoate => (S)-2-Aceto-2-hydroxybutanoate. Reaction R08648. No gene is listed for this step.
3. (S)-2-Aceto-2-hydroxybutanoate <=> (R)-3-Hydroxy-3-methyl-2-oxopentanoate. Reaction R05069. No gene is listed for this step.
4. (R)-3-Hydroxy-3-methyl-2-oxopentanoate <=> (R)-2,3-Dihydroxy-3-methylpentanoate. Reaction R05068. No gene is listed for this step.
5. (R)-2,3-Dihydroxy-3-methylpentanoate => (S)-3-Methyl-2-oxopentanoic acid. (R)-2,3-Dihydroxy-3-methylpentanoate <=> (S)-3-Methyl-2-oxopentanoic acid + H2O (R05070, EC 4.2.1.9). Catalysed by dihydroxy-acid dehydratase: PTSG_03650.
6. (S)-3-Methyl-2-oxopentanoic acid => L-Isoleucine. L-Isoleucine + 2-Oxoglutarate <=> (S)-3-Methyl-2-oxopentanoic acid + L-Glutamate (R02199, EC 2.6.1.42). Catalysed by branched-chain amino acid aminotransferase: PTSG_11591.

Further reactions
- (R)-2,3-Dihydroxy-3-methylbutanoate => 3-Methyl-2-oxobutanoic acid. (R)-2,3-Dihydroxy-3-methylbutanoate <=> 3-Methyl-2-oxobutanoic acid + H2O (R04441, EC 4.2.1.9). Catalysed by dihydroxy-acid dehydratase: PTSG_03650.
- 3-Methyl-2-oxobutanoic acid => L-Valine. L-Valine + 2-Oxoglutarate <=> 3-Methyl-2-oxobutanoic acid + L-Glutamate (R01214, EC 2.6.1.42). Catalysed by branched-chain amino acid aminotransferase: PTSG_11591.
- L-Leucine <=> 4-Methyl-2-oxopentanoate. L-Leucine + 2-Oxoglutarate <=> 4-Methyl-2-oxopentanoate + L-Glutamate (R01090, EC 2.6.1.42). Catalysed by branched-chain amino acid aminotransferase: PTSG_11591.

Name of this pathway: Valine, leucine and isoleucine biosynthesis - Salpingoeca rosetta
KEGG pathway sre00290
Class: Metabolism > Amino acid metabolism
